A KEGG organism pathway
Organism: Pan paniscus (bonobo) (Eukaryotes > Animals > Mammals > Primates)
The steps and any description are KEGG's general ones. This genome's genes are matched to them by orthology.

Reaction sequence 1:
1) Propanoyl-CoA => (S)-Methylmalonyl-CoA. ATP + Propanoyl-CoA + HCO3- <=> ADP + Orthophosphate + (S)-Methylmalonyl-CoA (R01859, EC 6.4.1.3). Catalysed by propionyl-CoA carboxylase alpha subunit: PCCA (100989345); propionyl-CoA carboxylase beta subunit: PCCB (100979513).
2) (S)-Methylmalonyl-CoA => (R)-Methylmalonyl-CoA. (R)-Methylmalonyl-CoA <=> (S)-Methylmalonyl-CoA (R02765, EC 5.1.99.1). Catalysed by methylmalonyl-CoA/ethylmalonyl-CoA epimerase: MCEE (100984837).
3) (R)-Methylmalonyl-CoA <=> Succinyl-CoA (R00833, EC 5.4.99.2). Catalysed by methylmalonyl-CoA mutase: MMUT (100989594).

Reaction sequence 2 (genes listed for only part of it):
1) D-Ribulose 1,5-bisphosphate => 2-Phosphoglycolate + 3-Phospho-D-glycerate. Reaction R03140. No gene is listed for this step.
2) 2-Phosphoglycolate => Glycolate. 2-Phosphoglycolate + H2O <=> Glycolate + Orthophosphate (R01334, EC 3.1.3.18). Catalysed by phosphoglycolate phosphatase: PGP (103782856).
3) Glycolate + Oxygen <=> Glyoxylate + Hydrogen peroxide (R00475, EC 1.1.3.15). Catalysed by (S)-2-hydroxy-acid oxidase: HAO1 (100968377), HAO2 (100981574).
4) Hydrogen peroxide => Oxygen. 2 Hydrogen peroxide <=> Oxygen + 2 H2O (R00009, EC 1.11.1.6). Catalysed by catalase: CAT (100994018).
5) From the product of step 3: Glyoxylate + L-Glutamate => 2-Oxoglutarate + Glycine. Glycine + 2-Oxoglutarate <=> Glyoxylate + L-Glutamate (R00372, EC 2.6.1.44). Catalysed by alanine-glyoxylate transaminase / (R)-3-amino-2-methylpropionate-pyruvate transaminase: AGXT2 (100982568); alanine-glyoxylate transaminase / serine-glyoxylate transaminase / serine-pyruvate transaminase: AGXT (100993087).
  Alternative to step 5: Glyoxylate => Glycine. L-Alanine + Glyoxylate <=> Pyruvate + Glycine (R00369, EC 2.6.1.44). Catalysed by alanine-glyoxylate transaminase / (R)-3-amino-2-methylpropionate-pyruvate transaminase: AGXT2; alanine-glyoxylate transaminase / serine-glyoxylate transaminase / serine-pyruvate transaminase: AGXT.
6) Glycine => L-Serine. 5,10-Methylenetetrahydrofolate + Glycine + H2O <=> Tetrahydrofolate + L-Serine (R00945, EC 2.1.2.1). Catalysed by glycine hydroxymethyltransferase: SHMT1 (100969107), SHMT2 (100985606).
7) L-Serine + Glyoxylate <=> Hydroxypyruvate + Glycine (R00588, EC 2.6.1.45). Catalysed by alanine-glyoxylate transaminase / serine-glyoxylate transaminase / serine-pyruvate transaminase: AGXT.
8) Hydroxypyruvate => D-Glycerate. D-Glycerate + NAD+ <=> Hydroxypyruvate + NADH + H+ (R01388, EC 1.1.1.81). Catalysed by glyoxylate/hydroxypyruvate reductase: GRHPR (100986688). Alternatively: D-Glycerate + NADP+ <=> Hydroxypyruvate + NADPH + H+ (R01392, EC 1.1.1.79, 1.1.1.81). Catalysed by glyoxylate/hydroxypyruvate reductase: GRHPR.
9) D-Glycerate => 3-Phospho-D-glycerate. Reaction R01514. No gene is listed for this step.
10) From the product of step 7: Glycine => Ammonia. Glycine + Tetrahydrofolate + NAD+ <=> 5,10-Methylenetetrahydrofolate + Ammonia + CO2 + NADH + H+ (R01221, EC 1.4.1.27). Catalysed by glycine cleavage system P protein (glycine dehydrogenase): GLDC (100988834), 134730274; dihydrolipoyl dehydrogenase: DLD (100994905); glycine cleavage system T protein (aminomethyltransferase): AMT (100988475); glycine cleavage system H protein: 100972512, GCSH (100974910), 100987372.

Reaction sequence 3 (genes listed for only part of it):
1) Acetyl-CoA + Oxaloacetate <=> Citrate. Citrate + CoA <=> Acetyl-CoA + H2O + Oxaloacetate (R00351, EC 2.3.3.1). Catalysed by citrate synthase: CS (100972419), 100980059.
2) Citrate <=> cis-Aconitate. Citrate <=> cis-Aconitate + H2O (R01325, EC 4.2.1.3). Catalysed by aconitate hydratase: ACO1 (100967413), ACO2 (100986652).
3) cis-Aconitate <=> Isocitrate. Isocitrate <=> cis-Aconitate + H2O (R01900, EC 4.2.1.3). Catalysed by aconitate hydratase: ACO1, ACO2.
4) Isocitrate => Glyoxylate. Reaction R00479. No gene is listed for this step.
5) Acetyl-CoA + Glyoxylate => (S)-Malate. Reaction R00472 or R00473 then R10612. No gene is listed for this step.
6) (S)-Malate <=> Oxaloacetate. (S)-Malate + NAD+ <=> Oxaloacetate + NADH + H+ (R00342, EC 1.1.1.37). Catalysed by malate dehydrogenase: MDH1 (100977785); malate dehydrogenase: MDH2 (100991112).

Further reactions:
  Acetyl-CoA => Acetoacetyl-CoA. 2 Acetyl-CoA <=> CoA + Acetoacetyl-CoA (R00238, EC 2.3.1.9). Catalysed by acetyl-CoA C-acetyltransferase: ACAT1 (100984402), ACAT2 (100989744).
  (2S)-Ethylmalonyl-CoA <=> (2R)-Ethylmalonyl-CoA (R09979, EC 5.1.99.1). Catalysed by methylmalonyl-CoA/ethylmalonyl-CoA epimerase: MCEE.
  Glycolate <=> Glyoxylate. Glycolate + NADP+ <=> Glyoxylate + NADPH + H+ (R00465, EC 1.1.1.79). Catalysed by glyoxylate/hydroxypyruvate reductase: GRHPR.
  L-Glutamate => L-Glutamine. ATP + L-Glutamate + Ammonia <=> ADP + Orthophosphate + L-Glutamine (R00253, EC 6.3.1.2). Catalysed by glutamine synthetase: GLUL (100975375).
  Hydroxypyruvate <=> 2-Hydroxy-3-oxopropanoate (R01394, EC 5.3.1.22). Catalysed by hydroxypyruvate isomerase: HYI (100984647).
  Acetate => Acetyl-CoA. ATP + Acetate + CoA <=> AMP + Diphosphate + Acetyl-CoA (R00235, EC 6.2.1.1). Catalysed by acetyl-CoA synthetase: ACSS1 (100975174), ACSS2 (100979472).
  4-Hydroxy-2-oxoglutarate <=> Pyruvate + Glyoxylate (R00470, EC 4.1.3.16). Catalysed by 4-hydroxy-2-oxoglutarate aldolase: HOGA1 (103782784).
  N-Formylderivatives => Formate. L-Formylkynurenine + H2O <=> Formate + L-Kynurenine (R01959, EC 3.5.1.9). Catalysed by arylformamidase: AFMID (100970897).

The pathway described above: Glyoxylate and dicarboxylate metabolism - Pan paniscus (bonobo)
KEGG pathway pps00630
Class: Metabolism > Carbohydrate metabolism

Modules complete in this genome:
  Propanoyl-CoA metabolism, propanoyl-CoA => succinyl-CoA (M00741)
  Glycine cleavage system (M00621)
